Lipoprotein biosynthesis (signal peptide cleavage) in Neobacillus thermocopriae

Class: Protein modification. Proteins placed by automatic annotation (unreviewed entries).

Other members. Genes: lspA (G4Z05_01790, A0A6B3TPB8)
